EMBL GEMs Algoriphagus zhangzhouensis DSM 25035: Reactions with no subsystem
Organism: Algoriphagus zhangzhouensis DSM 25035
17 reactions and 12 genes.

- 4-Carboxymuconolactone → CO2 + H+ + 5-Oxo-4,5-dihydrofuran-2-acetate in the cytosol. 4 carboxymuconolactone decarboxylase (EC 4.1.1.44), encoded by WP_073571476.1.
- O-Acetyl-L-serine + Thiosulfate → Acetate + S-Sulfo-L-cysteine in the cytosol. CYSS2 (EC 2.5.1.47), encoded by WP_073572799.1.
- L-Glutamate + Mercaptopyruvate → 2-Oxoglutarate + L-Cysteine in the cytosol. Cysteine transaminase irreversible (EC 2.6.1.3), no gene assigned.
- L-Cysteine + H+ + NADPH → L-Alanine + Hydrogen sulfide + NADP+ in the cytosol. Cysteine lyase (nadph), encoded by WP_073570711.1.
- 0.000215957 10-Formyltetrahydrofolate + 0.497466 L-Alanine + 0.000215957 S-Adenosyl-L-methionine + 0.286451 L-Arginine + 0.233442 L-Asparagine + 0.233442 L-Aspartate + 52.4155 ATP + 0.00504062 Calcium + 0.00504062 Chloride + 0.000557809 CoA + 9.68419e-05 Co2+ + 0.129292 CTP + 0.000686609 Cu2+ + 0.0886878 L-Cysteine + 0.0253397 DATP + 0.0261638 DCTP + 0.0261638 DGTP + 0.0253397 DTTP + 0.000215957 FAD + 0.00650293 Fe2+ + 0.00756142 Fe3+ + 0.254849 L-Glutamine + 0.254849 L-Glutamate + 0.59329 Glycine + 0.208303 GTP + 47.0666 H2O + 0.0917461 L-Histidine + 0.281354 L-Isoleucine + 0.189029 Potassium + 0.436303 L-Leucine + 0.332324 L-Lysine + 0.148832 L-Methionine + 0.00840103 Magnesium + 0.000215957 5,10-Methylenetetrahydrofolate + 0.000669178 Mn2+ + 9.68419e-05 Menaquinol 8 + 0.00177318 NAD+ + 0.000432883 NADP+ + 0.179414 L-Phenylalanine + 0.214074 L-Proline + 0.000215957 Pyridoxal 5'-phosphate + 0.000215957 Riboflavin + 0.208977 L-Serine + 0.004201 Sulfate + 0.000215957 5,6,7,8-Tetrahydrofolate + 0.000215957 Thiamine diphosphate + 0.245675 L-Threonine + 0.0550478 L-Tryptophan + 0.133541 L-Tyrosine + 0.0968419 Undecaprenyl-diphospho-N-acetylmuramoyl-(N-acetylglucosamine)-L-ala-D-glu-meso-2,6-diaminopimeloyl-D-ala-D-ala + 0.139553 UTP + 0.409798 L-Valine + 0.000330231 Zinc → 52.2462 ADP + 52.2462 H+ + 52.242 Phosphate + 0.749462 Diphosphate in the cytosol. Biomass reaction, no gene assigned.
- L-Cysteine + O-Succinyl-L-homoserine → H+ + Succinate + L Cystathionine in the cytosol. O succinylhomoserine lyase  L cysteine, no gene assigned.
- H2O + L Cystathionine → 2-Oxobutanoate + L-Cysteine + Ammonium in the cytosol. Cystathionine g lyase, encoded by WP_073572084.1.
- (S)-3-Hydroxydodecanoyl-CoA ⇌ H2O + Trans Dodec 2 enoyl CoA in the cytosol. 3 hydroxyacyl CoA dehydratase  3 hydroxydodecanoyl CoA, no gene assigned.
- Oxidized glutathione + 2 H2O ⇌ 2 Reduced glutathione + Hydrogen peroxide in the extracellular space. Glutathione peroxidase, encoded by WP_073572285.1.
- Acetoacetyl-CoA + H+ + NADH ⇌ NAD+ + S 3 Hydroxybutyryl CoA in the cytosol. 3 hydroxyacyl CoA dehydrogenase  acetoacetyl CoA, encoded by WP_073570363.1 or WP_073571468.1.
- S 3 Hydroxybutyryl CoA ⇌ Crotonoyl-CoA + H2O in the cytosol. 3 hydroxyacyl CoA dehydratase  3 hydroxybutanoyl CoA, no gene assigned.
- 5-Formamido-1-(5-phospho-D-ribosyl)imidazole-4-carboxamide → H2O + IMP in the cytosol. IMP cyclohydrolase (EC 3.5.4.10), encoded by WP_073572240.1.
- Nicotinate D-ribonucleotide + Diphosphate ⇌ H+ + Nicotinate + 5-Phospho-alpha-D-ribose 1-diphosphate in the cytosol. Nicotinate phosphoribosyltransferase, encoded by WP_073569842.1.
- D-Glucosamine 6-phosphate → D-Glucosamine 1-phosphate in the cytosol. Phosphoglucosamine mutase (EC 5.4.2.10), no gene assigned.
- 3-Phospho-D-glyceroyl phosphate + ADP ⇌ 3-Phospho-D-glycerate + ATP in the cytosol. Phosphoglycerate kinase, encoded by WP_073573249.1.
- 3-Phospho-D-glycerate ⇌ D-Glycerate 2-phosphate in the cytosol. Phosphoglycerate mutase (EC 5.4.2.12), encoded by WP_073571550.1.
- D-Fructose → D-Glucose in the cytosol. Xylose isomerase (EC 5.3.1.5), encoded by WP_073570424.1.

Genes: WP_073571476.1, WP_073570711.1, WP_073572799.1, WP_073572084.1, WP_073572285.1, WP_073570363.1, WP_073571468.1, WP_073572240.1, WP_073569842.1, WP_073573249.1, WP_073571550.1, WP_073570424.1